L-proline biosynthesis in Xanthomonas cerealis pv. cerealis

Class: Amino-acid biosynthesis. Proteins placed by automatic annotation (unreviewed entries).

Sub-pathway: L-glutamate 5-semialdehyde from L-glutamate
Step 1 of 2: glutamate 5-kinase (EC 2.7.2.11). Genes: proB (E4A48_09880, A0A514EIJ4)
  L-glutamate + ATP = L-glutamyl 5-phosphate + ADP [RHEA:14877]
Step 2 of 2: glutamate-5-semialdehyde dehydrogenase (EC 1.2.1.41). Genes: proA (E4A48_09875, A0A514ED98)
  L-glutamate 5-semialdehyde + phosphate + NADP(+) = L-glutamyl 5-phosphate + NADPH + H(+) [RHEA:19541]

Sub-pathway: L-proline from L-glutamate 5-semialdehyde
Step 1 of 1: pyrroline-5-carboxylate reductase (EC 1.5.1.2). Genes: proC (E4A48_03215, A0A514E9V5)
  L-proline + NADP(+) = (S)-1-pyrroline-5-carboxylate + NADPH + 2 H(+) [RHEA:14109]
  L-proline + NAD(+) = (S)-1-pyrroline-5-carboxylate + NADH + 2 H(+) [RHEA:14105]
